Pathway: Biosynthesis of various plant secondary metabolites - Novosphingobium aeonii I1
KEGG pathway naeo00999
Organism: Novosphingobium aeonii I1 (Prokaryotes > Bacteria > Alphaproteobacteria > Sphingomonadales)
Derived from the reference map by orthology, which does not show that the pathway is active here.
Only part of this genome's gene assignments is listed here.
Class: Metabolism > Biosynthesis of other secondary metabolites

[Reactions]
L-Methionine => S-Adenosyl-L-methionine. Orthophosphate + Diphosphate + S-Adenosyl-L-methionine <=> ATP + L-Methionine + H2O (R00177, EC 2.5.1.6). Catalysed by S-adenosylmethionine synthetase: metK (ACLIMP_01720).
